Adenosylcobalamin biosynthesis in Candidatus Cytomitobacter indipagum

Class: Cofactor biosynthesis. Proteins placed by automatic annotation (unreviewed entries).

Sub-pathway: adenosylcobalamin from cob(II)yrinate a,c-diamide
Step 2 of 7: corrinoid adenosyltransferase (EC 2.5.1.17). Genes: FZC35_01560 (A0A5C0UDJ3)
  2 cob(II)alamin + reduced [electron-transfer flavoprotein] + 2 ATP = 2 adenosylcob(III)alamin + 2 triphosphate + oxidized [electron-transfer flavoprotein] + 3 H(+) [RHEA:28671]
  2 cob(II)yrinate a,c diamide + reduced [electron-transfer flavoprotein] + 2 ATP = 2 adenosylcob(III)yrinate a,c-diamide + 2 triphosphate + oxidized [electron-transfer flavoprotein] + 3 H(+) [RHEA:11528]
